MapMan bin: Protein biosynthesis > ribosome biogenesis > large ribosomal subunit (LSU) > LSU proteome > component RPL36a
Species: Dioscorea dumetorum
Database: MapMan bin assignment (PLAZA 5.0)
Identifier: 17.1.2.1.38
Parent bin: Protein biosynthesis > ribosome biogenesis > large ribosomal subunit (LSU) > LSU proteome

Genes assigned to this bin (2):
- DDU509G0248
- DDU693G0167
